Oxidative phosphorylation - Haloterrigena salifodinae
KEGG pathway hsal00190
Organism: Haloterrigena salifodinae (Prokaryotes > Archaea > Methanobacteriota > Haloterrigena)
The steps and any description are KEGG's general ones. This genome's genes are matched to them by orthology.
Class: Metabolism > Energy metabolism

[Reactions]
Succinate + Quinone => Fumarate + Hydroquinone. Quinone + Succinate <=> Hydroquinone + Fumarate (R02164, EC 1.3.5.1). Catalysed by succinate dehydrogenase flavoprotein subunit: JMJ58_04265, JMJ58_04320; succinate dehydrogenase iron-sulfur subunit: JMJ58_04270; succinate dehydrogenase cytochrome b subunit: sdhC (JMJ58_04280).
Ubiquinone + NADH + H+ => Ubiquinol + NAD+. Ubiquinone + NADH + H+ + 4 H+ <=> Ubiquinol + NAD+ + 4 H+ (R11945, EC 7.1.1.2). Catalysed by NADH-quinone oxidoreductase subunit A: JMJ58_03155; NADH-quinone oxidoreductase subunit B: JMJ58_03160; NADH-quinone oxidoreductase subunit F: JMJ58_03575, JMJ58_04520, JMJ58_23810, JMJ58_23860; NADH-quinone oxidoreductase subunit H: JMJ58_03170; NADH-quinone oxidoreductase subunit I: JMJ58_03175; NADH-quinone oxidoreductase subunit J: JMJ58_03180; NADH-quinone oxidoreductase subunit K: nuoK (JMJ58_03190); NADH-quinone oxidoreductase subunit L: nuoL (JMJ58_03195); NADH-quinone oxidoreductase subunit M: JMJ58_03200; NADH-quinone oxidoreductase subunit N: JMJ58_03205; NADH-quinone oxidoreductase subunit C/D: JMJ58_03165, JMJ58_12550.

[Other genes on the map]
JMJ58_15260: cytochrome ubiquinol oxidase subunit I [K00425; EC 7.1.1.7]
JMJ58_15255: cytochrome d ubiquinol oxidase subunit II [K00426; EC 7.1.1.7]
ppk1 (JMJ58_09685): polyphosphate kinase 1 [K00937; EC 2.7.4.1]
JMJ58_15875: inorganic diphosphatase [K01507; EC 3.6.1.1]
ahaH (JMJ58_11725): V/A-type H+/Na+-transporting ATPase subunit G/H [K02107]
JMJ58_11695: ATP synthase subunit A [K02117; EC 7.1.2.2, 7.2.2.1]
JMJ58_11690: ATP synthase subunit B [K02118]
JMJ58_11705: V-type ATP synthase subunit C [K02119]
JMJ58_11675: V-type ATP synthase subunit D [K02120]
JMJ58_11710: V-type ATP synthase subunit E [K02121]
JMJ58_02765: protoheme IX farnesyltransferase [K02257; EC 2.5.1.141]
JMJ58_18395: cytochrome oxidase assembly protein [K02259; EC 1.17.99.9]
JMJ58_02145: cbb3-type cytochrome c oxidase subunit I [K02274; EC 7.1.1.9]
JMJ58_06870: b(o/a)3-type cytochrome-c oxidase subunit 1 [K02274; EC 7.1.1.9]
JMJ58_20060: cbb3-type cytochrome c oxidase subunit I [K02274; EC 7.1.1.9]
JMJ58_06865: cytochrome c oxidase subunit II [K02275; EC 7.1.1.9]
coxB (JMJ58_17635): cytochrome c oxidase subunit II [K02275; EC 7.1.1.9]
coxB (JMJ58_20065): cytochrome c oxidase subunit II [K02275; EC 7.1.1.9]
JMJ58_20035: heme-copper oxidase subunit III [K02276; EC 7.1.1.9]
JMJ58_17660: cytochrome C oxidase subunit IV family protein [K02277; EC 7.1.1.9]
JMJ58_03320: FAD-dependent oxidoreductase [K03885; EC 1.6.5.9]
JMJ58_17550: FAD-dependent oxidoreductase [K03885; EC 1.6.5.9]
JMJ58_23080: NAD(P)/FAD-dependent oxidoreductase [K03885; EC 1.6.5.9]
JMJ58_12870: cbb3-type cytochrome c oxidase subunit I [K15408; EC 7.1.1.9]
JMJ58_17640: cbb3-type cytochrome c oxidase subunit I [K15408; EC 7.1.1.9]

[Modules complete in this genome]
Succinate dehydrogenase, prokaryotes (M00149)
Cytochrome c oxidase, prokaryotes (M00155)
V/A-type ATPase, prokaryotes (M00159)
